Pyruvate metabolism - Spirosoma linguale
KEGG pathway sli00620
Organism: Spirosoma linguale (Prokaryotes > Bacteria > Bacteroidota > Spirosoma)
Derived from the reference map by orthology, which does not show that the pathway is active here.
Class: Metabolism > Carbohydrate metabolism

Pyruvate oxidation, pyruvate => acetyl-CoA (module M00307, complete in this genome)
1. Pyruvate + Thiamin diphosphate => 2-(alpha-Hydroxyethyl)thiamine diphosphate. Pyruvate + Thiamin diphosphate <=> 2-(alpha-Hydroxyethyl)thiamine diphosphate + CO2 (R00014, EC 1.2.4.1). Catalysed by pyruvate dehydrogenase E1 component subunit alpha: Slin_5509; pyruvate dehydrogenase E1 component subunit beta: Slin_5165.
2. 2-(alpha-Hydroxyethyl)thiamine diphosphate + Enzyme N6-(lipoyl)lysine <=> [Dihydrolipoyllysine-residue acetyltransferase] S-acetyldihydrolipoyllysine + Thiamin diphosphate (R03270, EC 1.2.4.1). Catalysed by pyruvate dehydrogenase E1 component subunit alpha: Slin_5509; pyruvate dehydrogenase E1 component subunit beta: Slin_5165.
3. [Dihydrolipoyllysine-residue acetyltransferase] S-acetyldihydrolipoyllysine <=> Acetyl-CoA + Enzyme N6-(dihydrolipoyl)lysine. Acetyl-CoA + Enzyme N6-(dihydrolipoyl)lysine <=> CoA + [Dihydrolipoyllysine-residue acetyltransferase] S-acetyldihydrolipoyllysine (R02569, EC 2.3.1.12). Catalysed by pyruvate dehydrogenase E2 component (dihydrolipoyllysine-residue acetyltransferase): Slin_0529.
Alternative to steps 1-3: Pyruvate => Acetyl-CoA. Pyruvate + CoA + NAD+ <=> Acetyl-CoA + CO2 + NADH + H+ (R00209, EC 1.2.1.104). Catalysed by pyruvate dehydrogenase E1 component subunit alpha: Slin_5509; pyruvate dehydrogenase E1 component subunit beta: Slin_5165; dihydrolipoyl dehydrogenase: Slin_5752, Slin_6035; pyruvate dehydrogenase E2 component (dihydrolipoyllysine-residue acetyltransferase): Slin_0529.
4. Enzyme N6-(dihydrolipoyl)lysine <=> Enzyme N6-(lipoyl)lysine. Enzyme N6-(dihydrolipoyl)lysine + NAD+ <=> Enzyme N6-(lipoyl)lysine + NADH + H+ (R07618, EC 1.8.1.4). Catalysed by dihydrolipoyl dehydrogenase: Slin_5752, Slin_6035.

Further reactions
(S)-Malate <=> Pyruvate + CO2. (S)-Malate + NADP+ <=> Pyruvate + CO2 + NADPH + H+ (R00216, EC 1.1.1.40). Catalysed by malate dehydrogenase (oxaloacetate-decarboxylating)(NADP+): Slin_2911.
Oxaloacetate <=> (S)-Malate. (S)-Malate + NAD+ <=> Oxaloacetate + NADH + H+ (R00342, EC 1.1.1.37). Catalysed by malate dehydrogenase: Slin_4496.
Phosphoenolpyruvate => Pyruvate. ATP + Pyruvate <=> ADP + Phosphoenolpyruvate (R00200, EC 2.7.1.40). Catalysed by pyruvate kinase: Slin_4063.
Acetate <=> Acetyl adenylate. ATP + Acetate <=> Diphosphate + Acetyl adenylate (R00316, EC 6.2.1.1). Catalysed by acetyl-CoA synthetase: Slin_2042, Slin_2894.
Acetyl adenylate <=> Acetyl-CoA. Acetyl adenylate + CoA <=> AMP + Acetyl-CoA (R00236, EC 6.2.1.1). Catalysed by acetyl-CoA synthetase: Slin_2042, Slin_2894.
Acetyl-CoA => Acetoacetyl-CoA. 2 Acetyl-CoA <=> CoA + Acetoacetyl-CoA (R00238, EC 2.3.1.9). Catalysed by acetyl-CoA C-acetyltransferase: Slin_2669, Slin_6110.
Pyruvate => Oxaloacetate. ATP + Pyruvate + HCO3- <=> ADP + Orthophosphate + Oxaloacetate (R00344, EC 6.4.1.1). Catalysed by pyruvate carboxylase: Slin_4454.
Pyruvate => Acetate. Pyruvate + Ubiquinone + H2O <=> Acetate + Ubiquinol + CO2 (R03145, EC 1.2.5.1). Catalysed by pyruvate dehydrogenase (quinone): Slin_6370.
Acetyl-CoA => Malonyl-CoA. ATP + Acetyl-CoA + HCO3- <=> ADP + Orthophosphate + Malonyl-CoA (R00742, EC 6.4.1.2). Catalysed by acetyl-CoA carboxylase, biotin carboxylase subunit: Slin_5245; acetyl-CoA carboxylase carboxyl transferase subunit alpha: Slin_2715; acetyl-CoA carboxylase carboxyl transferase subunit beta: Slin_4392; acetyl-CoA carboxylase biotin carboxyl carrier protein: Slin_5246.
Acetyl-CoA => alpha-Isopropylmalate. alpha-Isopropylmalate + CoA <=> Acetyl-CoA + 3-Methyl-2-oxobutanoic acid + H2O (R01213, EC 2.3.3.13). Catalysed by 2-isopropylmalate synthase: Slin_5897.
(R)-Lactate <=> Pyruvate. (R)-Lactate + NAD+ <=> Pyruvate + NADH + H+ (R00704, EC 1.1.1.28). Catalysed by D-lactate dehydrogenase: Slin_3550.
Phosphoenolpyruvate => Pyruvate. Nucleoside triphosphate + Pyruvate <=> NDP + Phosphoenolpyruvate (R02320, EC 2.7.1.40). Catalysed by pyruvate kinase: Slin_4063.
(S)-Malate <=> Fumarate. (S)-Malate <=> Fumarate + H2O (R01082, EC 4.2.1.2). Catalysed by fumarate hydratase, class II: Slin_2694.
(S)-Malate <=> Oxaloacetate. (S)-Malate + FAD <=> Oxaloacetate + FADH2 (R01257, EC 1.1.5.4). Catalysed by malate dehydrogenase (quinone): Slin_2679.
Ethanol <=> Acetaldehyde. Ethanol + NADP+ <=> Acetaldehyde + NADPH + H+ (R00746, EC 1.1.1.2). Catalysed by alcohol dehydrogenase (NADP+): Slin_0360, Slin_3779.
Acetaldehyde <=> Acetate. Acetaldehyde + NAD+ + H2O <=> Acetate + NADH + H+ (R00710, EC 1.2.1.3). Catalysed by aldehyde dehydrogenase (NAD+): Slin_1742.
Acetaldehyde <=> Acetate. Acetaldehyde + NADP+ + H2O <=> Acetate + NADPH + H+ (R00711, EC 1.2.1.-). Catalysed by aldehyde dehydrogenase: Slin_2333.
Ethanol <=> Acetaldehyde. Ethanol + NAD+ <=> Acetaldehyde + NADH + H+ (R00754, EC 1.1.1.1). Catalysed by S-(hydroxymethyl)glutathione dehydrogenase / alcohol dehydrogenase: Slin_4200; alcohol dehydrogenase, propanol-preferring: Slin_3540.
(R)-S-Lactoylglutathione => (R)-Lactate. (R)-S-Lactoylglutathione + H2O <=> Glutathione + (R)-Lactate (R01736, EC 3.1.2.6). Catalysed by hydroxyacylglutathione hydrolase: Slin_3014.
(R)-S-Lactoylglutathione <=> Methylglyoxal. (R)-S-Lactoylglutathione <=> Glutathione + Methylglyoxal (R02530, EC 4.4.1.5). Catalysed by lactoylglutathione lyase: Slin_0838, Slin_0839, Slin_3076.

Compounds on the reference map, across all species
Pyruvate; Acetyl-CoA; Acetate; Oxaloacetate; Succinate; Formate; Thiamin diphosphate; Phosphoenolpyruvate; Malonyl-CoA; Acetaldehyde; Fumarate; (S)-Malate; (S)-Lactate; Acetyl phosphate; (R)-Lactate; Acetoacetyl-CoA; (S)-Lactaldehyde; Ethanol; Methylglyoxal; (R)-Lactaldehyde; (R)-2-Hydroxybutane-1,2,4-tricarboxylate; (R)-2-Ethylmalate; alpha-Isopropylmalate; Acetylenedicarboxylate; (R)-S-Lactoylglutathione; 2-Hydroxyethylenedicarboxylate; 2-(alpha-Hydroxyethyl)thiamine diphosphate; Acetyl adenylate; 2-Propylmalate; Enzyme N6-(lipoyl)lysine; Enzyme N6-(dihydrolipoyl)lysine; [Dihydrolipoyllysine-residue acetyltransferase] S-acetyldihydrolipoyllysine

Modules complete in this genome
Pyruvate oxidation, pyruvate => acetyl-CoA (M00307)

Related pathways
Glycolysis / Gluconeogenesis; Citrate cycle (TCA cycle); Fatty acid biosynthesis; Alanine, aspartate and glutamate metabolism; Glycine, serine and threonine metabolism; Valine, leucine and isoleucine biosynthesis; Lysine biosynthesis; Glyoxylate and dicarboxylate metabolism; Propanoate metabolism; Butanoate metabolism; Nicotinate and nicotinamide metabolism
